Organism: Alkalithermobacter paradoxus. Proteins placed by automatic annotation (unreviewed entries).

Sub-pathway: carbamoyl phosphate from L-arginine
Step 1 of 2: arginine deiminase (EC 3.5.3.6). Genes: arcA (CLOTH_19140, A0A1V4I5B2)
  L-arginine + H2O = L-citrulline + NH4(+) [RHEA:19597]

Pathway: L-arginine degradation via ADI pathway (amino-acid degradation) in Alkalithermobacter paradoxus.
